Phenylacetate degradation in Magnetospirillum gryphiswaldense MSR-1

Class: Aromatic compound metabolism. Proteins placed by automatic annotation (unreviewed entries).

Member: phenylacetate--CoA ligase (EC 6.2.1.30). Genes: paaK (MGMSRv2__1532, V6F009), paaK (MGMSRv2__0728, V6F0C5), paaK (MGMSRv2__3178, V6F7D4)
  2-phenylacetate + ATP + CoA = phenylacetyl-CoA + AMP + diphosphate [RHEA:20956]
